A KEGG organism pathway
Organism: Mycoplasma bradburyae (Prokaryotes > Bacteria > Mycoplasmatota > Mycoplasma)
The steps and any description are KEGG's general ones. This genome's genes are matched to them by orthology.

[Genes]
* NMG68_00935: hypothetical protein [K12257]
* secE (NMG68_03260): preprotein translocase subunit SecE [K03073]
* secG (NMG68_02335): preprotein translocase subunit SecG [K03075]
* secY (NMG68_00340): preprotein translocase subunit SecY [K03076]
* yidC (NMG68_00030): membrane protein insertase YidC [K03217]
* secA (NMG68_00175): preprotein translocase subunit SecA [K03070; EC 7.4.2.8]
* ftsY (NMG68_00840): signal recognition particle-docking protein FtsY [K03110]
* ffh (NMG68_01355): signal recognition particle protein [K03106; EC 3.6.5.4]

This pathway is Bacterial secretion system - Mycoplasma bradburyae.
KEGG pathway mbra03070
Class: Environmental Information Processing > Membrane transport
